Atrazine degradation - Burkholderia pseudomultivorans
KEGG pathway bpsl00791
Organism: Burkholderia pseudomultivorans (Prokaryotes > Bacteria > Betaproteobacteria > Burkholderia)
Genes are placed on KEGG's reference pathway by orthology. The organism may not use every step.
Class: Metabolism > Xenobiotics biodegradation and metabolism

Reactions:
  Urea => CO2. Urea + H2O <=> CO2 + 2 Ammonia (R00131, EC 3.5.1.5). Catalysed by urease subunit alpha: ureC (WS57_21920); urease subunit beta: ureB (WS57_21925); urease subunit gamma: ureA (WS57_21930).
  Urea => Urea-1-carboxylate. ATP + Urea + HCO3- <=> ADP + Orthophosphate + Urea-1-carboxylate (R00774, EC 6.3.4.6). Catalysed by urea/guanidine carboxylase: WS57_06390.
  Urea-1-carboxylate => CO2. Urea-1-carboxylate + H2O <=> 2 CO2 + 2 Ammonia (R00005, EC 3.5.1.54). Catalysed by allophanate hydrolase: WS57_06395.
  Urea => HCO3-. Urea + 2 H2O <=> HCO3- + 2 Ammonia (R13420, EC 3.5.1.5). Catalysed by urease subunit alpha: ureC; urease subunit beta: ureB; urease subunit gamma: ureA.
  ATP + Guanidine + HCO3- <=> ADP + Orthophosphate + Carboxyguanidine (R13626, EC 6.3.4.26). Catalysed by urea/guanidine carboxylase: WS57_06390.
  Carboxyguanidine + H2O <=> Urea-1-carboxylate + Ammonia (R13628, EC 3.5.1.140). Catalysed by carboxyguanidine deiminase: WS57_06380; carboxyguanidine deiminase: WS57_06385.
